# Thiamine metabolism - Klebsiella huaxiensis
KEGG pathway klw00730
Organism: Klebsiella huaxiensis (Prokaryotes > Bacteria > Enterobacteria > Klebsiella)
Genes are placed on KEGG's reference pathway by orthology. The organism may not use every step.
Class: Metabolism > Metabolism of cofactors and vitamins

[Thiamine biosynthesis, prokaryotes, AIR (+ DXP/tyrosine) => TMP/TPP (module M00127, complete in this genome)]
(1) Sulfur-carrier protein => Adenylyl-[sulfur-carrier protein]. Sulfur-carrier protein + ATP <=> Adenylyl-[sulfur-carrier protein] + Diphosphate (R07459, EC 2.7.7.73). Catalysed by sulfur carrier protein ThiS adenylyltransferase: DA718_27830.
(2) Adenylyl-[sulfur-carrier protein] => Thiocarboxy-[sulfur-carrier protein]. [Enzyme]-S-sulfanylcysteine + Adenylyl-[sulfur-carrier protein] + Reduced acceptor <=> AMP + Thiocarboxy-[sulfur-carrier protein] + [Enzyme]-cysteine + Acceptor (R07461, EC 2.8.1.4). Catalysed by tRNA uracil 4-sulfurtransferase: thiI (DA718_22255).
(3) New starting compound: L-Tyrosine => Iminoglycine. L-Tyrosine + S-Adenosyl-L-methionine + Reduced acceptor <=> Iminoglycine + 4-Cresol + 5'-Deoxyadenosine + L-Methionine + Acceptor (R10246, EC 4.1.99.19). Catalysed by 2-iminoacetate synthase: thiH (DA718_27845).
(4) 1-Deoxy-D-xylulose 5-phosphate + Iminoglycine + Thiocarboxy-[sulfur-carrier protein] => 2-[(2R,5Z)-2-Carboxy-4-methylthiazol-5(2H)-ylidene]ethyl phosphate. 1-Deoxy-D-xylulose 5-phosphate + Iminoglycine + Thiocarboxy-[sulfur-carrier protein] <=> 2-[(2R,5Z)-2-Carboxy-4-methylthiazol-5(2H)-ylidene]ethyl phosphate + Sulfur-carrier protein + 2 H2O (R10247, EC 2.8.1.10). Catalysed by thiazole synthase: DA718_27840.
(5) 2-[(2R,5Z)-2-Carboxy-4-methylthiazol-5(2H)-ylidene]ethyl phosphate => 2-(2-Carboxy-4-methylthiazol-5-yl)ethyl phosphate. Reaction R09977. No gene is listed for this step.
(6) New starting compound: Aminoimidazole ribotide => 4-Amino-2-methyl-5-(phosphooxymethyl)pyrimidine. Aminoimidazole ribotide + S-Adenosyl-L-methionine <=> 4-Amino-2-methyl-5-(phosphooxymethyl)pyrimidine + 5'-Deoxyadenosine + L-Methionine + Formate + CO (R03472, EC 4.1.99.17). Catalysed by phosphomethylpyrimidine synthase: thiC (DA718_27820).
(7) 4-Amino-2-methyl-5-(phosphooxymethyl)pyrimidine => 4-Amino-5-hydroxymethyl-2-methylpyrimidine diphosphate. ATP + 4-Amino-2-methyl-5-(phosphooxymethyl)pyrimidine <=> ADP + 4-Amino-5-hydroxymethyl-2-methylpyrimidine diphosphate (R04509, EC 2.7.4.7). Catalysed by hydroxymethylpyrimidine/phosphomethylpyrimidine kinase: thiD (DA718_09340).
(8) 4-Amino-5-hydroxymethyl-2-methylpyrimidine diphosphate + 2-(2-Carboxy-4-methylthiazol-5-yl)ethyl phosphate => Thiamin monophosphate. 4-Amino-5-hydroxymethyl-2-methylpyrimidine diphosphate + 2-(2-Carboxy-4-methylthiazol-5-yl)ethyl phosphate <=> Thiamin monophosphate + Diphosphate + CO2 (R10712, EC 2.5.1.3). Catalysed by thiamine-phosphate pyrophosphorylase: DA718_27825.
(9) Thiamin monophosphate => Thiamin diphosphate. ATP + Thiamin monophosphate <=> ADP + Thiamin diphosphate (R00617, EC 2.7.4.16). Catalysed by thiamine-monophosphate kinase: DA718_22285.

[Thiamine salvage pathway, HMP/HET => TMP (module M00899, complete in this genome)]
(1) 5-(2-Hydroxyethyl)-4-methylthiazole => 4-Methyl-5-(2-phosphooxyethyl)thiazole. ATP + 5-(2-Hydroxyethyl)-4-methylthiazole <=> ADP + 4-Methyl-5-(2-phosphooxyethyl)thiazole (R04448, EC 2.7.1.50). Catalysed by hydroxyethylthiazole kinase: DA718_09335.
(2) New starting compound: 4-Amino-5-hydroxymethyl-2-methylpyrimidine => 4-Amino-2-methyl-5-(phosphooxymethyl)pyrimidine. ATP + 4-Amino-5-hydroxymethyl-2-methylpyrimidine <=> ADP + 4-Amino-2-methyl-5-(phosphooxymethyl)pyrimidine (R03471, EC 2.7.1.49). Catalysed by hydroxymethylpyrimidine/phosphomethylpyrimidine kinase: thiD.
(3) 4-Amino-2-methyl-5-(phosphooxymethyl)pyrimidine => 4-Amino-5-hydroxymethyl-2-methylpyrimidine diphosphate. Reaction R04509 (thiD), as in step 7 of module M00127.
(4) 4-Amino-5-hydroxymethyl-2-methylpyrimidine diphosphate + 4-Methyl-5-(2-phosphooxyethyl)thiazole => Thiamin monophosphate. 4-Amino-5-hydroxymethyl-2-methylpyrimidine diphosphate + 4-Methyl-5-(2-phosphooxyethyl)thiazole <=> Diphosphate + Thiamin monophosphate (R03223, EC 2.5.1.3). Catalysed by thiamine-phosphate pyrophosphorylase: DA718_27825.

[Further reactions]
* Thiamin monophosphate => Thiamine. Thiamin monophosphate + H2O <=> Thiamine + Orthophosphate (R02135, EC 3.1.3.1, 3.1.3.100). Catalysed by alkaline phosphatase: DA718_22490; ribosome biogenesis GTPase / thiamine phosphate phosphatase: rsgA (DA718_26445).
* Thiamin diphosphate => Thiamin monophosphate. Thiamin diphosphate + H2O <=> Thiamin monophosphate + Orthophosphate (R00615, EC 3.6.1.-). Catalysed by ribosome biogenesis GTPase / thiamine phosphate phosphatase: rsgA.
* Thiamin diphosphate => Thiamin triphosphate. Thiamin diphosphate + ADP <=> Thiamin triphosphate + AMP (R11319, EC 2.7.4.3). Catalysed by adenylate kinase: DA718_21825.
* Thiamine => 4-Amino-5-hydroxymethyl-2-methylpyrimidine + 5-(2-Hydroxyethyl)-4-methylthiazole. Thiamine + H2O <=> 4-Amino-5-hydroxymethyl-2-methylpyrimidine + 5-(2-Hydroxyethyl)-4-methylthiazole + H+ (R02133, EC 3.5.99.2). Catalysed by thiaminase (transcriptional activator TenA): DA718_14290.
* Thiamine => Thiamin monophosphate. ATP + Thiamine <=> ADP + Thiamin monophosphate (R02134, EC 2.7.1.89). Catalysed by thiamine kinase: DA718_17155.
* 4-Amino-5-aminomethyl-2-methylpyrimidine => 4-Amino-5-hydroxymethyl-2-methylpyrimidine. 4-Amino-5-aminomethyl-2-methylpyrimidine + H2O <=> 4-Amino-5-hydroxymethyl-2-methylpyrimidine + Ammonia (R09993, EC 3.5.99.2). Catalysed by thiaminase (transcriptional activator TenA): DA718_14290.
* D-Glyceraldehyde 3-phosphate + Pyruvate => 1-Deoxy-D-xylulose 5-phosphate. Pyruvate + D-Glyceraldehyde 3-phosphate <=> 1-Deoxy-D-xylulose 5-phosphate + CO2 (R05636, EC 2.2.1.7). Catalysed by 1-deoxy-D-xylulose-5-phosphate synthase: DA718_22270.
* [Enzyme]-cysteine + L-Cysteine => [Enzyme]-S-sulfanylcysteine. [Enzyme]-cysteine + L-Cysteine <=> [Enzyme]-S-sulfanylcysteine + L-Alanine (R07460, EC 2.8.1.7). Catalysed by cysteine desulfurase: DA718_07430.

[Modules complete in this genome]
* Thiamine biosynthesis, prokaryotes, AIR (+ DXP/tyrosine) => TMP/TPP (M00127)
* Thiamine salvage pathway, HMP/HET => TMP (M00899)
